Organism: Ancylostoma ceylanicum. Proteins placed by automatic annotation (unreviewed entries).

Other members. Genes: Acey_s0020.g61 (Y032_0020g61, A0A016V0L7), Acey_s0558.g3408 (Y032_0558g3408, A0A016WQ51), ANCCEY_09573 (A0A0D6LH19), ANCCEY_02287 (A0A0D6M3E8)

Pathway: L-lysine degradation via saccharopine pathway (amino-acid degradation) in Ancylostoma ceylanicum.
